Organism: Pedobacter nyackensis. Proteins placed by automatic annotation (unreviewed entries).

Sub-pathway: (R)-pantoate from 3-methyl-2-oxobutanoate
Step 1 of 2: 3-methyl-2-oxobutanoate hydroxymethyltransferase (EC 2.1.2.11). Genes: panB (SAMN04488101_116101, A0A1W2EV04)
  (6R)-5,10-methylene-5,6,7,8-tetrahydrofolate + 3-methyl-2-oxobutanoate + H2O = 2-dehydropantoate + (6S)-5,6,7,8-tetrahydrofolate [RHEA:11824]

Sub-pathway: beta-alanine from L-aspartate
Step 1 of 1: aspartate 1-decarboxylase (EC 4.1.1.11). Genes: panD (SAMN04488101_102522, A0A1W2BJ66)
  L-aspartate + H(+) = beta-alanine + CO2 [RHEA:19497]

Sub-pathway: (R)-pantothenate from (R)-pantoate and beta-alanine
Step 1 of 1: pantoate--beta-alanine ligase (AMP-forming) (EC 6.3.2.1). Genes: panC (SAMN04488101_102523, A0A1W2BJ77)
  (R)-pantoate + beta-alanine + ATP = (R)-pantothenate + AMP + diphosphate + H(+) [RHEA:10912]

Pathway: (R)-pantothenate biosynthesis (cofactor biosynthesis) in Pedobacter nyackensis.
